Alpha-ribazole biosynthesis in Micromonospora sagamiensis

Class: Nucleoside biosynthesis. Proteins placed by automatic annotation (unreviewed entries).

Sub-pathway: alpha-ribazole from 5,6-dimethylbenzimidazole
Step 1 of 2: nicotinate-nucleotide--dimethylbenzimidazole phosphoribosyltransferase (EC 2.4.2.21). Genes: JD81_01100 (A0A562WBF7)
  5,6-dimethylbenzimidazole + nicotinate beta-D-ribonucleotide = alpha-ribazole 5'-phosphate + nicotinate + H(+) [RHEA:11196]
